Pathway: Starch and sucrose metabolism - Azospira restricta
KEGG pathway ares00500
Organism: Azospira restricta (Prokaryotes > Bacteria > Betaproteobacteria > Azospira)
Derived from the reference map by orthology, which does not show that the pathway is active here.
Class: Metabolism > Carbohydrate metabolism

Reactions:
* D-Glucose 1-phosphate => UDP-glucose. UTP + D-Glucose 1-phosphate <=> Diphosphate + UDP-glucose (R00289, EC 2.7.7.9). Catalysed by UTP--glucose-1-phosphate uridylyltransferase: galU (IWH25_13085).
* D-Glucose 1-phosphate <=> D-Glucose 6-phosphate (R08639, EC 5.4.2.2). Catalysed by phosphomannomutase / phosphoglucomutase: IWH25_08125.
* D-Glucose 6-phosphate <=> D-Fructose 6-phosphate (R00771, EC 5.3.1.9). Catalysed by glucose-6-phosphate isomerase: pgi (IWH25_06895).
* D-Fructose => D-Fructose 6-phosphate. ATP + D-Fructose <=> ADP + D-Fructose 6-phosphate (R00760, EC 2.7.1.4). Catalysed by fructokinase: IWH25_03355.
